Organism: Mycolicibacterium duvalii. Proteins placed by automatic annotation (unreviewed entries).

Sub-pathway: menaquinol from 1,4-dihydroxy-2-naphthoate
Step 1 of 2: 1,4-dihydroxy-2-naphthoate polyprenyltransferase (EC 2.5.1.74). Genes: menA (MDUV_36910, A0A7I7K5S0)
  an all-trans-polyprenyl diphosphate + 1,4-dihydroxy-2-naphthoate + H(+) = a 2-demethylmenaquinol + CO2 + diphosphate [RHEA:26478]
Step 2 of 2: demethylmenaquinone methyltransferase (EC 2.1.1.163). Genes: menG (MDUV_36310, A0A7I7K5L3)
  a 2-demethylmenaquinol + S-adenosyl-L-methionine = a menaquinol + S-adenosyl-L-homocysteine + H(+) [RHEA:42640]

Not placed at a step:
Member: o-succinylbenzoate synthase (EC 4.2.1.113). Genes: menC_2 (MDUV_36430, A0A7I7K3Z3)
  (1R,6R)-6-hydroxy-2-succinyl-cyclohexa-2,4-diene-1-carboxylate = 2-succinylbenzoate + H2O [RHEA:10196]
Member: 2-succinyl-5-enolpyruvyl-6-hydroxy-3-cyclohexene-1-carboxylic-acid synthase (EC 2.2.1.9). Genes: menD (MDUV_36360, A0A7I7K3N5)
  isochorismate + 2-oxoglutarate + H(+) = 5-enolpyruvoyl-6-hydroxy-2-succinyl-cyclohex-3-ene-1-carboxylate + CO2 [RHEA:25593]
Member: 1,4-dihydroxy-2-naphthoyl-CoA synthase (EC 4.1.3.36). Genes: menB (MDUV_36720, A0A7I7K5Y1)
  2-succinylbenzoyl-CoA + H(+) = 1,4-dihydroxy-2-naphthoyl-CoA + H2O [RHEA:26562]

Pathway: menaquinone biosynthesis (quinol/quinone metabolism) in Mycolicibacterium duvalii.
